Organism: Anopheles maculatus. Proteins placed by automatic annotation (unreviewed entries).

Sub-pathway: CTP from cytidine
Step 1 of 3: uridine/cytidine kinase (EC 2.7.1.48). Genes: AMAM017099 (A0A182T0G1), AMAM023249 (A0A182TB26)
  uridine + ATP = UMP + ADP + H(+) [RHEA:16825]
  cytidine + ATP = CMP + ADP + H(+) [RHEA:24674]

Pathway: CTP biosynthesis via salvage pathway (pyrimidine metabolism) in Anopheles maculatus.
